LOC_Os02g45420 targets
Oryza sativa Japonica Group, PlantRegMap

Genes with the motif in their promoter (666):
ChrSy.fgenesh.gene.89, LOC_Os01g01730, LOC_Os01g03840, LOC_Os01g04930, LOC_Os01g05580, LOC_Os01g08760, LOC_Os01g10040, LOC_Os01g10940, LOC_Os01g10960, LOC_Os01g11520, LOC_Os01g12030, LOC_Os01g15720, LOC_Os01g20800, LOC_Os01g20840, LOC_Os01g22220, LOC_Os01g22880, LOC_Os01g22930, LOC_Os01g24190, LOC_Os01g24590, LOC_Os01g25040, LOC_Os01g25210, LOC_Os01g25320, LOC_Os01g25500, LOC_Os01g29350, LOC_Os01g29380,
LOC_Os01g31080, LOC_Os01g31920, LOC_Os01g32080, LOC_Os01g32130, LOC_Os01g32900, LOC_Os01g35230, LOC_Os01g36320, LOC_Os01g36410, LOC_Os01g37050, LOC_Os01g37390, LOC_Os01g37410, LOC_Os01g37800, LOC_Os01g38450, LOC_Os01g39160, LOC_Os01g39540, LOC_Os01g41740, LOC_Os01g42210, LOC_Os01g42934, LOC_Os01g42950, LOC_Os01g45080, LOC_Os01g45340, LOC_Os01g46090, LOC_Os01g46210, LOC_Os01g47310, LOC_Os01g48380,
LOC_Os01g52740, LOC_Os01g53910, LOC_Os01g54670, LOC_Os01g55660, LOC_Os01g57082, LOC_Os01g59430, LOC_Os01g60050, LOC_Os01g65410, LOC_Os01g65750, LOC_Os01g66360, LOC_Os01g67930, LOC_Os01g68200, LOC_Os01g68400, LOC_Os01g69090, LOC_Os01g73080, LOC_Os01g73090, LOC_Os02g02180, LOC_Os02g03230, LOC_Os02g06350, LOC_Os02g06754, LOC_Os02g07330, LOC_Os02g10370, LOC_Os02g11080, LOC_Os02g12720, LOC_Os02g13340,
LOC_Os02g13370, LOC_Os02g13630, LOC_Os02g13690, LOC_Os02g13700, LOC_Os02g13860, LOC_Os02g14580, LOC_Os02g15240, LOC_Os02g17220, LOC_Os02g18350, LOC_Os02g19040, LOC_Os02g19350, LOC_Os02g19370, LOC_Os02g22710, LOC_Os02g23830, LOC_Os02g24010, LOC_Os02g25250, LOC_Os02g26300, LOC_Os02g26560, LOC_Os02g26790, LOC_Os02g27610, LOC_Os02g27830, LOC_Os02g29530, LOC_Os02g30170, LOC_Os02g32430, LOC_Os02g33120,
LOC_Os02g33240, LOC_Os02g34730, LOC_Os02g34840, LOC_Os02g35320, LOC_Os02g36860, LOC_Os02g37210, LOC_Os02g41780, LOC_Os02g41850, LOC_Os02g43865, LOC_Os02g44030, LOC_Os02g46839, LOC_Os02g47490, LOC_Os02g48470, LOC_Os02g48540, LOC_Os02g48550, LOC_Os02g48780, LOC_Os02g49510, LOC_Os02g49810, LOC_Os02g51590, LOC_Os02g52780, LOC_Os02g54610, LOC_Os02g55134, LOC_Os02g55440, LOC_Os02g57430, LOC_Os02g57940,
LOC_Os02g58050, LOC_Os02g58220, LOC_Os03g02310, LOC_Os03g03340, LOC_Os03g06820, LOC_Os03g08890, LOC_Os03g11860, LOC_Os03g12690, LOC_Os03g15110, LOC_Os03g15850, LOC_Os03g16200, LOC_Os03g16874, LOC_Os03g19480, LOC_Os03g19500, LOC_Os03g20420, LOC_Os03g21100, LOC_Os03g21260, LOC_Os03g22890, LOC_Os03g25090, LOC_Os03g29000, LOC_Os03g29140, LOC_Os03g29600, LOC_Os03g29830, LOC_Os03g30320, LOC_Os03g30510,
LOC_Os03g30770, LOC_Os03g31000, LOC_Os03g31190, LOC_Os03g31200, LOC_Os03g31700, LOC_Os03g32820, LOC_Os03g33690, LOC_Os03g34102, LOC_Os03g35360, LOC_Os03g37640, LOC_Os03g38880, LOC_Os03g39700, LOC_Os03g40410, LOC_Os03g41160, LOC_Os03g41290, LOC_Os03g41570, LOC_Os03g42440, LOC_Os03g43309, LOC_Os03g43960, LOC_Os03g45519, LOC_Os03g46420, LOC_Os03g47584, LOC_Os03g48070, LOC_Os03g48090, LOC_Os03g48320,
LOC_Os03g48960, LOC_Os03g49190, LOC_Os03g50610, LOC_Os03g51790, LOC_Os03g52180, LOC_Os03g55460, LOC_Os03g55550, LOC_Os03g58280, LOC_Os03g58410, LOC_Os03g58700, LOC_Os03g58764, LOC_Os03g59710, LOC_Os03g60910, LOC_Os03g62160, LOC_Os03g62760, LOC_Os03g63110, LOC_Os03g63700, LOC_Os03g64420, LOC_Os04g01439, LOC_Os04g02330, LOC_Os04g03300, LOC_Os04g03530, LOC_Os04g07520, LOC_Os04g07770, LOC_Os04g08120,
LOC_Os04g08816, LOC_Os04g09460, LOC_Os04g10340, LOC_Os04g11140, LOC_Os04g11660, LOC_Os04g11900, LOC_Os04g11980, LOC_Os04g13560, LOC_Os04g14180, LOC_Os04g15970, LOC_Os04g16290, LOC_Os04g16890, LOC_Os04g17190, LOC_Os04g17530, LOC_Os04g18130, LOC_Os04g18400, LOC_Os04g19380, LOC_Os04g19460, LOC_Os04g19750, LOC_Os04g23000, LOC_Os04g23200, LOC_Os04g23440, LOC_Os04g24200, LOC_Os04g24870, LOC_Os04g25110,
LOC_Os04g25760, LOC_Os04g25990, LOC_Os04g26090, LOC_Os04g26330, LOC_Os04g26440, LOC_Os04g27700, LOC_Os04g29210, LOC_Os04g30420, LOC_Os04g31640, LOC_Os04g31804, LOC_Os04g32010, LOC_Os04g32170, LOC_Os04g33620, LOC_Os04g33650, LOC_Os04g34800, LOC_Os04g34810, LOC_Os04g35020, LOC_Os04g40750, LOC_Os04g40850, LOC_Os04g41680, LOC_Os04g43464, LOC_Os04g46660, LOC_Os04g47170, LOC_Os04g47470, LOC_Os04g47500,
LOC_Os04g47510, LOC_Os04g47720, LOC_Os04g48360, LOC_Os04g49010, LOC_Os04g49770, LOC_Os04g51130, LOC_Os04g51140, LOC_Os04g53180, LOC_Os04g53730, LOC_Os04g55570, LOC_Os04g56280, LOC_Os04g57540, LOC_Os04g58610, LOC_Os04g59520, LOC_Os05g02050, LOC_Os05g03100, LOC_Os05g04210, LOC_Os05g07180, LOC_Os05g07190, LOC_Os05g07920, LOC_Os05g08320, LOC_Os05g08960, LOC_Os05g09510, LOC_Os05g10210, LOC_Os05g12380,
LOC_Os05g14470, LOC_Os05g14820, LOC_Os05g15810, LOC_Os05g19030, LOC_Os05g20470, LOC_Os05g20910, LOC_Os05g20920, LOC_Os05g20970, LOC_Os05g22880, LOC_Os05g26040, LOC_Os05g27270, LOC_Os05g27420, LOC_Os05g27580, LOC_Os05g27770, LOC_Os05g28020, LOC_Os05g28610, LOC_Os05g31780, LOC_Os05g32290, LOC_Os05g33260, LOC_Os05g34200, LOC_Os05g35410, LOC_Os05g35620, LOC_Os05g36080, LOC_Os05g36960, LOC_Os05g37610,
LOC_Os05g41960, LOC_Os05g42436, LOC_Os05g43590, LOC_Os05g43860, LOC_Os05g45520, LOC_Os05g48120, LOC_Os05g48200, LOC_Os05g48400, LOC_Os05g48800, LOC_Os05g49300, LOC_Os05g49520, LOC_Os05g49910, LOC_Os05g50350, LOC_Os05g51140, LOC_Os06g02660, LOC_Os06g03340, LOC_Os06g03370, LOC_Os06g03910, LOC_Os06g04130, LOC_Os06g06780, LOC_Os06g07300, LOC_Os06g08960, LOC_Os06g09010, LOC_Os06g11160, LOC_Os06g11870,
LOC_Os06g11940, LOC_Os06g12210, LOC_Os06g12660, LOC_Os06g12876, LOC_Os06g12940, LOC_Os06g13720, LOC_Os06g14060, LOC_Os06g14770, LOC_Os06g14900, LOC_Os06g15180, LOC_Os06g17720, LOC_Os06g17920, LOC_Os06g20760, LOC_Os06g20860, LOC_Os06g20960, LOC_Os06g21320, LOC_Os06g22660, LOC_Os06g22680, LOC_Os06g23160, LOC_Os06g23730, LOC_Os06g23860, LOC_Os06g26180, LOC_Os06g28040, LOC_Os06g29360, LOC_Os06g32944,
LOC_Os06g33170, LOC_Os06g34080, LOC_Os06g34090, LOC_Os06g34120, LOC_Os06g34590, LOC_Os06g34770, LOC_Os06g35920, LOC_Os06g38320, LOC_Os06g39140, LOC_Os06g39530, LOC_Os06g39912, LOC_Os06g40000, LOC_Os06g40010, LOC_Os06g40030, LOC_Os06g40415, LOC_Os06g41590, LOC_Os06g41740, LOC_Os06g42210, LOC_Os06g42220, LOC_Os06g43560, LOC_Os06g43710, LOC_Os06g44240, LOC_Os06g44350, LOC_Os06g44800, LOC_Os06g46420,
LOC_Os06g47300, LOC_Os06g47630, LOC_Os06g49150, LOC_Os07g01170, LOC_Os07g02150, LOC_Os07g02250, LOC_Os07g02260, LOC_Os07g02410, LOC_Os07g02820, LOC_Os07g03110, LOC_Os07g07709, LOC_Os07g08630, LOC_Os07g10690, LOC_Os07g11200, LOC_Os07g12910, LOC_Os07g13030, LOC_Os07g13340, LOC_Os07g13880, LOC_Os07g14070, LOC_Os07g16380, LOC_Os07g17184, LOC_Os07g17460, LOC_Os07g17490, LOC_Os07g17890, LOC_Os07g23130,
LOC_Os07g23510, LOC_Os07g23630, LOC_Os07g25830, LOC_Os07g26000, LOC_Os07g26410, LOC_Os07g26670, LOC_Os07g27140, LOC_Os07g27660, LOC_Os07g27670, LOC_Os07g28100, LOC_Os07g29440, LOC_Os07g29594, LOC_Os07g30220, LOC_Os07g31200, LOC_Os07g33050, LOC_Os07g33210, LOC_Os07g35110, LOC_Os07g36330, LOC_Os07g36630, LOC_Os07g38310, LOC_Os07g38350, LOC_Os07g38720, LOC_Os07g39380, LOC_Os07g40560, LOC_Os07g40920,
LOC_Os07g42560, LOC_Os07g44070, LOC_Os07g44910, LOC_Os07g46100, LOC_Os07g46540, LOC_Os07g47150, LOC_Os07g48950, LOC_Os08g04150, LOC_Os08g04280, LOC_Os08g07290, LOC_Os08g08890, LOC_Os08g09430, LOC_Os08g10580, LOC_Os08g10810, LOC_Os08g12250, LOC_Os08g13410, LOC_Os08g13530, LOC_Os08g14170, LOC_Os08g14250, LOC_Os08g15110, LOC_Os08g15170, LOC_Os08g17000, LOC_Os08g17460, LOC_Os08g18170, LOC_Os08g19080,
LOC_Os08g19110, LOC_Os08g19980, LOC_Os08g21240, LOC_Os08g21561, LOC_Os08g22840, LOC_Os08g23260, LOC_Os08g24200, LOC_Os08g24300, LOC_Os08g25040, LOC_Os08g25710, LOC_Os08g25760, LOC_Os08g26740, LOC_Os08g28300, LOC_Os08g28740, LOC_Os08g29854, LOC_Os08g30940, LOC_Os08g32780, LOC_Os08g33190, LOC_Os08g33290, LOC_Os08g33830, LOC_Os08g34060, LOC_Os08g34710, LOC_Os08g35130, LOC_Os08g35550, LOC_Os08g36660,
LOC_Os08g37250, LOC_Os08g37950, LOC_Os08g39430, LOC_Os08g41000, LOC_Os08g41480, LOC_Os08g41630, LOC_Os08g42380, LOC_Os08g42430, LOC_Os08g44730, LOC_Os09g01360, LOC_Os09g02380, LOC_Os09g02630, LOC_Os09g04060, LOC_Os09g04720, LOC_Os09g08030, LOC_Os09g08190, LOC_Os09g08370, LOC_Os09g10970, LOC_Os09g15290, LOC_Os09g15590, LOC_Os09g16290, LOC_Os09g16660, LOC_Os09g18060, LOC_Os09g19950, LOC_Os09g20350,
LOC_Os09g21510, LOC_Os09g23240, LOC_Os09g24170, LOC_Os09g24300, LOC_Os09g24600, LOC_Os09g26170, LOC_Os09g26760, LOC_Os09g28130, LOC_Os09g29440, LOC_Os09g29970, LOC_Os09g31000, LOC_Os09g36550, LOC_Os09g36880, LOC_Os09g38990, LOC_Os10g01370, LOC_Os10g01840, LOC_Os10g02690, LOC_Os10g02950, LOC_Os10g03770, LOC_Os10g04770, LOC_Os10g05800, LOC_Os10g05910, LOC_Os10g06110, LOC_Os10g07180, LOC_Os10g07520,
LOC_Os10g08430, LOC_Os10g10080, LOC_Os10g14970, LOC_Os10g17785, LOC_Os10g17790, LOC_Os10g18340, LOC_Os10g20290, LOC_Os10g21040, LOC_Os10g21840, LOC_Os10g25349, LOC_Os10g25810, LOC_Os10g26330, LOC_Os10g26510, LOC_Os10g29150, LOC_Os10g29700, LOC_Os10g30070, LOC_Os10g30220, LOC_Os10g30944, LOC_Os10g33050, LOC_Os10g33800, LOC_Os10g34350, LOC_Os10g37468, LOC_Os10g38100, LOC_Os10g39600, LOC_Os10g40900,
LOC_Os10g41280, LOC_Os10g41740, LOC_Os10g41880, LOC_Os10g42404, LOC_Os11g01700, LOC_Os11g01710, LOC_Os11g02700, LOC_Os11g02710, LOC_Os11g04740, LOC_Os11g04890, LOC_Os11g04894, LOC_Os11g05840, LOC_Os11g05935, LOC_Os11g05970, LOC_Os11g06220, LOC_Os11g08060, LOC_Os11g08550, LOC_Os11g09580, LOC_Os11g12230, LOC_Os11g12740, LOC_Os11g12790, LOC_Os11g14230, LOC_Os11g14250, LOC_Os11g14780, LOC_Os11g14870,
LOC_Os11g14940, LOC_Os11g15430, LOC_Os11g15450, LOC_Os11g15480, LOC_Os11g15710, LOC_Os11g18830, LOC_Os11g19470, LOC_Os11g20000, LOC_Os11g21804, LOC_Os11g22040, LOC_Os11g22740, LOC_Os11g22820, LOC_Os11g23780, LOC_Os11g23810, LOC_Os11g25050, LOC_Os11g26000, LOC_Os11g26630, LOC_Os11g27080, LOC_Os11g27300, LOC_Os11g28260, LOC_Os11g29780, LOC_Os11g31910, LOC_Os11g32140, LOC_Os11g32280, LOC_Os11g34220,
LOC_Os11g35090, LOC_Os11g35274, LOC_Os11g35360, LOC_Os11g36480, LOC_Os11g37300, LOC_Os11g37370, LOC_Os11g38340, LOC_Os11g38765, LOC_Os11g39940, LOC_Os11g41620, LOC_Os11g43310, LOC_Os11g44710, LOC_Os11g45150, LOC_Os11g45270, LOC_Os11g46120, LOC_Os11g46280, LOC_Os11g47438, LOC_Os12g02770, LOC_Os12g02930, LOC_Os12g04330, LOC_Os12g04520, LOC_Os12g06060, LOC_Os12g07860, LOC_Os12g10070, LOC_Os12g10260,
LOC_Os12g12640, LOC_Os12g12970, LOC_Os12g14320, LOC_Os12g15180, LOC_Os12g15470, LOC_Os12g17080, LOC_Os12g17140, LOC_Os12g17170, LOC_Os12g18210, LOC_Os12g18250, LOC_Os12g18260, LOC_Os12g18820, LOC_Os12g18920, LOC_Os12g20230, LOC_Os12g21920, LOC_Os12g22000, LOC_Os12g22020, LOC_Os12g22260, LOC_Os12g23210, LOC_Os12g23490, LOC_Os12g23760, LOC_Os12g24480, LOC_Os12g24980, LOC_Os12g25000, LOC_Os12g27340,
LOC_Os12g29190, LOC_Os12g30080, LOC_Os12g30290, LOC_Os12g31840, LOC_Os12g32280, LOC_Os12g32284, LOC_Os12g34960, LOC_Os12g36000, LOC_Os12g36260, LOC_Os12g36360, LOC_Os12g41610, LOC_Os12g42430, LOC_Os12g42640, LOC_Os12g42660, LOC_Os12g43790, LOC_Os12g44300
